abscisic acid biosynthesis

Organism: Micromonas pusilla CCMP1545
Source: MpusillaCyc enzyme list, placed on PMN pathways by enzyme name (computationally predicted pathway/genome database)

Reactions in order:
1. violaxanthin => trans-neoxanthin (EC 5.3.99.9; RXN1F-155)
   enzyme: neoxanthin synthase, encoded by MICPUC2.GW1.8.400.1, MICPUC2.EUGENE.0000100260, E_GW1.1.983.1, FGENESH2_KG.C_100026
2. trans-neoxanthin => 9'-cis-neoxanthin (EC 5.2.1; RXN-8074)
   no enzyme is linked to this step in the database
3. 9'-cis-neoxanthin + dioxygen => 2-cis,4-trans-xanthoxin + (3S,5R,6R)-3,5-dihydroxy-6,7-didehydro-5,6-dihydro-12'-apo-β-caroten-12'-al (EC 1.13.11.51; RXN-698)
   enzyme: 9-cis-epoxycarotenoid dioxygenase, encoded by MICPUC2.EUGENE.0000020761, MICPUC2.E_GW1.16.69.1
4. 2-cis,4-trans-xanthoxin + NAD+ => (+)-cis-abscisic aldehyde + NADH + H+ (EC 1.1.1.288; 1.1.1.288-RXN)
   no enzyme is linked to this step in the database
5. (+)-cis-abscisic aldehyde + H2O + dioxygen => H+ + 2-cis-abscisate + hydrogen peroxide (EC 1.2.3.14; 1.2.3.14-RXN)
   no enzyme is linked to this step in the database

Genes (6): MICPUC2.GW1.8.400.1, MICPUC2.EUGENE.0000100260, E_GW1.1.983.1, FGENESH2_KG.C_100026, MICPUC2.EUGENE.0000020761, MICPUC2.E_GW1.16.69.1

Identifier: PWY-695
Synonyms: ABA synthesis
Pathway class: Abscisic Acid Biosynthesis
Linked pathways: 2-cis-abscisate -> abscisic acid degradation to phaseic acid -> abscisic acid degradation by glucosylation
Expected taxonomic range: Embryophyta
Evidence in the reference record: experimental
References: PMID 15862093, 12692318

Summary (from the reference record of this pathway):
Abscisic acid was initially thought to induce abscission of leaves. Now, however, abscission is known to be regulated by ethylene. Accumulation of ABA during seed development has been associated with maturation of the seed, development of desiccation tolerance and suppression of vivipary. Rapid increases of ABA has also been linked to water stress-induced closure of stomata. (Buchanan et al, Biochemistry and Molecular Biology of Plants).
